Glycogen biosynthesis in Marinobacter salinexigens

Class: Glycan biosynthesis. Proteins placed by automatic annotation (unreviewed entries).

Member: glucose-1-phosphate adenylyltransferase (EC 2.7.7.27). Genes: glgC (FWJ25_17680, A0A5B0V9Y8)
  alpha-D-glucose 1-phosphate + ATP + H(+) = ADP-alpha-D-glucose + diphosphate [RHEA:12120]
Member: starch synthase (EC 2.4.1.21). Genes: glgA (FWJ25_17690, A0A5B0VA12)
  [(1->4)-alpha-D-glucosyl](n) + ADP-alpha-D-glucose = [(1->4)-alpha-D-glucosyl](n+1) + ADP + H(+) [RHEA:18189]
Other members. Genes: glgB (FWJ25_17685, A0A5B0V9B5)
